Cell Envelope Biosynthesis in Nitrosospira lacus APG3
Subsystem of EMBL GEMs Nitrosospira lacus APG3, a genome-scale metabolic model of Nitrosospira lacus APG3. It holds 95 reactions and 34 genes.
The model file names no subsystems; reactions are grouped by the subsystem or pathway that their identifiers have in BiGG, VMH, KEGG or MetaCyc, so a group may be only a fragment of its pathway.

reaction | equation | compartment | EC | gene rule | PMID
3-oxoacyl-[acyl-carrier-protein] reductase (n-C4:0) | Acetoacetyl-ACP + H+ + NADPH <-> (3R)-3-Hydroxyacyl-[acyl-carrier protein] + NADP+ | cytosol | 1.1.1.100 | WP_004178077.1 or WP_040852037.1 | -
3-hydroxyacyl-[acyl-carrier-protein] dehydratase (n-C4:0) | (3R)-3-Hydroxyacyl-[acyl-carrier protein] -> But-2-enoyl-[acyl-carrier protein] + H2O | cytosol | 4.2.1.58 | WP_004174098.1 | -
Enoyl-[acyl-carrier-protein] reductase (NADH) (n-C4:0) | But-2-enoyl-[acyl-carrier protein] + H+ + NADH -> Butyryl-ACP (n-C4:0ACP) + NAD+ | cytosol | 2.3.1.- | WP_004180328.1 | -
3-oxoacyl-[acyl-carrier-protein] synthase (n-C6:0) | Butyryl-ACP (n-C4:0ACP) + H+ + Malonyl-[acyl-carrier protein] -> 3-Oxohexanoyl-[acyl-carrier protein] + Acyl carrier protein + CO2 | cytosol | 2.3.1.86 | WP_004177205.1 or WP_004177214.1 or WP_040852445.1 | -
3-oxoacyl-[acyl-carrier-protein] reductase (n-C6:0) | 3-Oxohexanoyl-[acyl-carrier protein] + H+ + NADPH <-> (R)-3-Hydroxyhexanoyl-[acyl-carrier protein] + NADP+ | cytosol | 2.3.1.86 | WP_004178077.1 or WP_040852037.1 | -
3-hydroxyacyl-[acyl-carrier-protein] dehydratase (n-C6:0) | (R)-3-Hydroxyhexanoyl-[acyl-carrier protein] -> H2O + Trans-Hex-2-enoyl-[acyl-carrier protein] | cytosol | 4.2.1.59 | WP_004174098.1 | -
Enoyl-[acyl-carrier-protein] reductase (NADH) (n-C6:0) | H+ + NADH + Trans-Hex-2-enoyl-[acyl-carrier protein] -> Hexanoyl-ACP (n-C6:0ACP) + NAD+ | cytosol | 2.3.1.- | WP_004180328.1 | -
3-oxoacyl-[acyl-carrier-protein] synthase (n-C8:0) | H+ + Hexanoyl-ACP (n-C6:0ACP) + Malonyl-[acyl-carrier protein] -> 3-Oxooctanoyl-[acyl-carrier protein] + Acyl carrier protein + CO2 | cytosol | 2.3.1.86 | WP_004177205.1 or WP_004177214.1 or WP_040852445.1 | -
3-oxoacyl-[acyl-carrier-protein] reductase (n-C8:0) | 3-Oxooctanoyl-[acyl-carrier protein] + H+ + NADPH <-> (R)-3-Hydroxyoctanoyl-[acyl-carrier protein] + NADP+ | cytosol | 2.3.1.86 | WP_004178077.1 or WP_040852037.1 | -
3-hydroxyacyl-[acyl-carrier-protein] dehydratase (n-C8:0) | (R)-3-Hydroxyoctanoyl-[acyl-carrier protein] -> H2O + Trans-Oct-2-enoyl-[acyl-carrier protein] | cytosol | 4.2.1.59 | WP_004174098.1 | -
Enoyl-[acyl-carrier-protein] reductase (NADH) (n-C8:0) | H+ + NADH + Trans-Oct-2-enoyl-[acyl-carrier protein] -> NAD+ + Octanoyl-ACP (n-C8:0ACP) | cytosol | 2.3.1.- | WP_004180328.1 | -
3-oxoacyl-[acyl-carrier-protein] synthase (n-C10:0) | H+ + Malonyl-[acyl-carrier protein] + Octanoyl-ACP (n-C8:0ACP) -> 3-Oxodecanoyl-[acyl-carrier protein] + Acyl carrier protein + CO2 | cytosol | 2.3.1.86 | WP_004177205.1 or WP_004177214.1 or WP_040852445.1 | -
3-oxoacyl-[acyl-carrier-protein] reductase (n-C10:0) | 3-Oxodecanoyl-[acyl-carrier protein] + H+ + NADPH <-> (R)-3-Hydroxydecanoyl-[acyl-carrier protein] + NADP+ | cytosol | 2.3.1.86 | WP_004178077.1 or WP_040852037.1 | -
3-hydroxyacyl-[acyl-carrier-protein] dehydratase (n-C10:0) | (R)-3-Hydroxydecanoyl-[acyl-carrier protein] -> H2O + Trans-Dec-2-enoyl-[acyl-carrier protein] | cytosol | 4.2.1.59 | WP_004174098.1 | -
Enoyl-[acyl-carrier-protein] reductase (NADH) (n-C10:0) | H+ + NADH + Trans-Dec-2-enoyl-[acyl-carrier protein] -> Decanoyl-ACP (n-C10:0ACP) + NAD+ | cytosol | 2.3.1.- | WP_004180328.1 | -
3-oxoacyl-[acyl-carrier-protein] synthase (n-C12:0) | Decanoyl-ACP (n-C10:0ACP) + H+ + Malonyl-[acyl-carrier protein] -> 3-Oxododecanoyl-[acyl-carrier protein] + Acyl carrier protein + CO2 | cytosol | 2.3.1.86 | WP_004177205.1 or WP_004177214.1 or WP_040852445.1 | -
3-oxoacyl-[acyl-carrier-protein] reductase (n-C12:0) | 3-Oxododecanoyl-[acyl-carrier protein] + H+ + NADPH <-> (R)-3-Hydroxydodecanoyl-[acyl-carrier protein] + NADP+ | cytosol | 2.3.1.86 | WP_004178077.1 or WP_040852037.1 | -
3-hydroxyacyl-[acyl-carrier-protein] dehydratase (n-C12:0) | (R)-3-Hydroxydodecanoyl-[acyl-carrier protein] -> H2O + Trans-Dodec-2-enoyl-[acyl-carrier protein] | cytosol | 4.2.1.59 | WP_004174098.1 | -
Enoyl-[acyl-carrier-protein] reductase (NADH) (n-C12:0) | H+ + NADH + Trans-Dodec-2-enoyl-[acyl-carrier protein] -> Dodecanoyl-ACP (n-C12:0ACP) + NAD+ | cytosol | 2.3.1.- | WP_004180328.1 | -
3-oxoacyl-[acyl-carrier-protein] synthase (n-C14:0) | Dodecanoyl-ACP (n-C12:0ACP) + H+ + Malonyl-[acyl-carrier protein] -> 3-Oxotetradecanoyl-[acyl-carrier protein] + Acyl carrier protein + CO2 | cytosol | 2.3.1.86 | WP_004177205.1 or WP_004177214.1 or WP_040852445.1 | -
3-oxoacyl-[acyl-carrier-protein] reductase (n-C14:0) | 3-Oxotetradecanoyl-[acyl-carrier protein] + H+ + NADPH <-> (R)-3-Hydroxytetradecanoyl-[acyl-carrier protein] + NADP+ | cytosol | 2.3.1.86 | WP_004178077.1 or WP_040852037.1 | -
3-hydroxyacyl-[acyl-carrier-protein] dehydratase (n-C14:0) | (R)-3-Hydroxytetradecanoyl-[acyl-carrier protein] -> H2O + Trans-Tetradec-2-enoyl-[acyl-carrier protein] | cytosol | 4.2.1.59 | WP_004174098.1 | -
Enoyl-[acyl-carrier-protein] reductase (NADH) (n-C14:0) | H+ + NADH + Trans-Tetradec-2-enoyl-[acyl-carrier protein] -> Myristoyl-ACP (n-C14:0ACP) + NAD+ | cytosol | 2.3.1.- | WP_004180328.1 | -
3-oxoacyl-[acyl-carrier-protein] synthase (n-C16:0) | H+ + Malonyl-[acyl-carrier protein] + Myristoyl-ACP (n-C14:0ACP) -> 3-Oxohexadecanoyl-[acyl-carrier protein] + Acyl carrier protein + CO2 | cytosol | 2.3.1.86 | WP_004177205.1 or WP_004177214.1 or WP_040852445.1 | -
3-oxoacyl-[acyl-carrier-protein] reductase (n-C16:0) | 3-Oxohexadecanoyl-[acyl-carrier protein] + H+ + NADPH <-> R-3-hydroxypalmitoyl-[acyl-carrier protein] + NADP+ | cytosol | 2.3.1.86 | WP_004178077.1 or WP_040852037.1 | -
3-hydroxyacyl-[acyl-carrier-protein] dehydratase (n-C16:0) | R-3-hydroxypalmitoyl-[acyl-carrier protein] -> H2O + Trans-Hexadec-2-enoyl-[acyl-carrier protein] | cytosol | 4.2.1.59 | WP_004174098.1 | -
Enoyl-[acyl-carrier-protein] reductase (NADH) (n-C16:0) | H+ + NADH + Trans-Hexadec-2-enoyl-[acyl-carrier protein] -> NAD+ + Palmitoyl-ACP (n-C16:0ACP) | cytosol | 1.3.1.9 | WP_004180328.1 | -
3-oxoacyl-[acyl-carrier-protein] synthase (n-C18:0) | H+ + Malonyl-[acyl-carrier protein] + Palmitoyl-ACP (n-C16:0ACP) -> 3-Oxooctadecanoyl-[acyl-carrier protein] + Acyl carrier protein + CO2 | cytosol | 2.3.1.41 | WP_004177205.1 or WP_004177214.1 or WP_040852445.1 | -
3-oxoacyl-[acyl-carrier-protein] reductase (n-C18:0) | 3-Oxooctadecanoyl-[acyl-carrier protein] + H+ + NADPH <-> (R)-3-Hydroxyoctadecanoyl-[acyl-carrier protein] + NADP+ | cytosol | 1.1.1.100 | WP_004178077.1 or WP_040852037.1 | -
3-hydroxyacyl-[acyl-carrier-protein] dehydratase (n-C18:0) | (R)-3-Hydroxyoctadecanoyl-[acyl-carrier protein] -> H2O + Trans-octadec-2-enoyl-[acyl-carrier protein] | cytosol | 4.2.1.61 | WP_004174098.1 | -
Enoyl-[acyl-carrier-protein] reductase (NADH) (n-C18:0) | H+ + NADH + Trans-octadec-2-enoyl-[acyl-carrier protein] -> NAD+ + Octadecanoyl-ACP (n-C18:0ACP) | cytosol | 1.3.1.9 | WP_004180328.1 | -
Enoyl-[acyl-carrier-protein] reductase (NADPH) (n-C18:0) | H+ + NADPH + Trans-octadec-2-enoyl-[acyl-carrier protein] -> NADP+ + Octadecanoyl-ACP (n-C18:0ACP) | cytosol | 1.3.1.10 | WP_004180328.1 | -
Acyl-[acyl-carrier-protein] synthetase (n-C14:0) | Acyl carrier protein + ATP + Tetradecanoate (n-C14:0) -> AMP + Myristoyl-ACP (n-C14:0ACP) + Diphosphate | cytosol | 6.2.1.20 | - | -
Enoyl-[acyl-carrier-protein] reductase (NADPH) (n-C16:0) | H+ + NADPH + Trans-Hexadec-2-enoyl-[acyl-carrier protein] -> NADP+ + Palmitoyl-ACP (n-C16:0ACP) | cytosol | 1.3.1.10 | WP_004180328.1 | -
Enoyl-[acyl-carrier-protein] reductase (NADPH) (n-C14:0) | H+ + NADPH + Trans-Tetradec-2-enoyl-[acyl-carrier protein] -> Myristoyl-ACP (n-C14:0ACP) + NADP+ | cytosol | 2.3.1.86 | WP_004180328.1 | -
Enoyl-[acyl-carrier-protein] reductase (NADPH) (n-C12:0) | H+ + NADPH + Trans-Dodec-2-enoyl-[acyl-carrier protein] -> Dodecanoyl-ACP (n-C12:0ACP) + NADP+ | cytosol | 2.3.1.86 | WP_004180328.1 | -
Enoyl-[acyl-carrier-protein] reductase (NADPH) (n-C10:0) | H+ + NADPH + Trans-Dec-2-enoyl-[acyl-carrier protein] -> Decanoyl-ACP (n-C10:0ACP) + NADP+ | cytosol | 2.3.1.86 | WP_004180328.1 | -
Trans-2-decenoyl-ACP isomerase | Trans-Dec-2-enoyl-[acyl-carrier protein] <-> Cis-dec-3-enoyl-[acyl-carrier protein] (n-C10:1) | cytosol | - | - | -
3-oxoacyl-[acyl-carrier-protein] synthase (n-C12:1) | Cis-dec-3-enoyl-[acyl-carrier protein] (n-C10:1) + H+ + Malonyl-[acyl-carrier protein] -> 3-oxo-cis-dodec-5-enoyl-[acyl-carrier protein] + Acyl carrier protein + CO2 | cytosol | 2.3.1.41 | WP_004177205.1 or WP_040852445.1 | -
3-oxoacyl-[acyl-carrier-protein] reductase (n-C12:1) | 3-oxo-cis-dodec-5-enoyl-[acyl-carrier protein] + H+ + NADPH -> (R)-3-hydroxy-cis-dodec-5-enoyl-[acyl-carrier protein] + NADP+ | cytosol | 1.1.1.100 | WP_004178077.1 or WP_040852037.1 | -
3-hydroxyacyl-[acyl-carrier-protein] dehydratase (n-C12:1) | (R)-3-hydroxy-cis-dodec-5-enoyl-[acyl-carrier protein] -> H2O + Trans-3-cis-5-dodecenoyl-[acyl-carrier protein] | cytosol | 4.2.1.61 | WP_004174098.1 | -
Enoyl-[acyl-carrier-protein] reductase (NADH) (n-C12:1) | H+ + NADH + Trans-3-cis-5-dodecenoyl-[acyl-carrier protein] -> Cis-dodec-5-enoyl-[acyl-carrier protein] (n-C12:1) + NAD+ | cytosol | 1.3.1.9 | WP_004180328.1 | -
3-oxoacyl-[acyl-carrier-protein] synthase (n-C14:1) | Cis-dodec-5-enoyl-[acyl-carrier protein] (n-C12:1) + H+ + Malonyl-[acyl-carrier protein] -> 3-oxo-cis-myristol-7-eoyl-[acyl-carrier protein] + Acyl carrier protein + CO2 | cytosol | 2.3.1.41 | WP_004177205.1 or WP_040852445.1 | -
3-oxoacyl-[acyl-carrier-protein] reductase (n-C14:1) | 3-oxo-cis-myristol-7-eoyl-[acyl-carrier protein] + H+ + NADPH -> (R)-3-hydroxy-cis-myristol-7-eoyl-[acyl-carrier protein] + NADP+ | cytosol | 1.1.1.100 | WP_004178077.1 or WP_040852037.1 | -
3-hydroxyacyl-[acyl-carrier-protein] dehydratase (n-C14:1) | (R)-3-hydroxy-cis-myristol-7-eoyl-[acyl-carrier protein] -> H2O + Trans-3-cis-7-myristoleoyl-[acyl-carrier protein] | cytosol | 4.2.1.61 | WP_004174098.1 | -
Enoyl-[acyl-carrier-protein] reductase (NADH) (n-C14:1) | H+ + NADH + Trans-3-cis-7-myristoleoyl-[acyl-carrier protein] -> NAD+ + Cis-tetradec-7-enoyl-[acyl-carrier protein] (n-C14:1) | cytosol | 1.3.1.9 | WP_004180328.1 | -
3-oxoacyl-[acyl-carrier-protein] synthase (n-C16:1) | H+ + Malonyl-[acyl-carrier protein] + Cis-tetradec-7-enoyl-[acyl-carrier protein] (n-C14:1) -> 3-oxo-cis-palm-9-eoyl-[acyl-carrier protein] + Acyl carrier protein + CO2 | cytosol | 2.3.1.41 | WP_004177205.1 or WP_040852445.1 | -
3-oxoacyl-[acyl-carrier-protein] reductase (n-C16:1) | 3-oxo-cis-palm-9-eoyl-[acyl-carrier protein] + H+ + NADPH -> (R)-3-hydroxy-cis-palm-9-eoyl-[acyl-carrier protein] + NADP+ | cytosol | 1.1.1.100 | WP_004178077.1 or WP_040852037.1 | -
3-hydroxyacyl-[acyl-carrier-protein] dehydratase (n-C16:1) | (R)-3-hydroxy-cis-palm-9-eoyl-[acyl-carrier protein] -> H2O + Trans-3-cis-9-palmitoleoyl-[acyl-carrier protein] | cytosol | 4.2.1.61 | WP_004174098.1 | -
Enoyl-[acyl-carrier-protein] reductase (NADH) (n-C16:1) | H+ + NADH + Trans-3-cis-9-palmitoleoyl-[acyl-carrier protein] -> Cis-hexadec-9-enoyl-[acyl-carrier protein] (n-C16:1) + NAD+ | cytosol | 1.3.1.9 | WP_004180328.1 | -
3-oxoacyl-[acyl-carrier-protein] synthase (n-C18:1) | H+ + Cis-hexadec-9-enoyl-[acyl-carrier protein] (n-C16:1) + Malonyl-[acyl-carrier protein] -> 3-oxo-cis-vacc-11-enoyl-[acyl-carrier protein] + Acyl carrier protein + CO2 | cytosol | 2.3.1.179 | WP_004177205.1 or WP_004177214.1 or WP_040852445.1 | -
3-oxoacyl-[acyl-carrier-protein] reductase (n-C18:1) | 3-oxo-cis-vacc-11-enoyl-[acyl-carrier protein] + H+ + NADPH -> (R)-3-hydroxy-cis-vacc-11-enoyl-[acyl-carrier protein] + NADP+ | cytosol | 1.1.1.100 | WP_004178077.1 or WP_040852037.1 | -
3-hydroxyacyl-[acyl-carrier-protein] dehydratase (n-C18:1) | (R)-3-hydroxy-cis-vacc-11-enoyl-[acyl-carrier protein] -> H2O + Trans-3-cis-11-vacceoyl-[acyl-carrier protein] | cytosol | 4.2.1.61 | WP_004174098.1 | -
Enoyl-[acyl-carrier-protein] reductase (NADH) (n-C18:1) | H+ + NADH + Trans-3-cis-11-vacceoyl-[acyl-carrier protein] -> NAD+ + Cis-octadec-11-enoyl-[acyl-carrier protein] (n-C18:1) | cytosol | 1.3.1.9 | WP_004180328.1 | -
Enoyl-[acyl-carrier-protein] reductase (NADPH) (n-C18:1) | H+ + NADPH + Trans-3-cis-11-vacceoyl-[acyl-carrier protein] -> NADP+ + Cis-octadec-11-enoyl-[acyl-carrier protein] (n-C18:1) | cytosol | 1.3.1.10 | WP_004180328.1 | -
Enoyl-[acyl-carrier-protein] reductase (NADPH) (n-C16:1) | H+ + NADPH + Trans-3-cis-9-palmitoleoyl-[acyl-carrier protein] -> Cis-hexadec-9-enoyl-[acyl-carrier protein] (n-C16:1) + NADP+ | cytosol | 1.3.1.10 | WP_004180328.1 | -
Enoyl-[acyl-carrier-protein] reductase (NADPH) (n-C14:1) | H+ + NADPH + Trans-3-cis-7-myristoleoyl-[acyl-carrier protein] -> NADP+ + Cis-tetradec-7-enoyl-[acyl-carrier protein] (n-C14:1) | cytosol | 1.3.1.10 | WP_004180328.1 | -
Enoyl-[acyl-carrier-protein] reductase (NADPH) (n-C12:1) | H+ + NADPH + Trans-3-cis-5-dodecenoyl-[acyl-carrier protein] -> Cis-dodec-5-enoyl-[acyl-carrier protein] (n-C12:1) + NADP+ | cytosol | 1.3.1.10 | WP_004180328.1 | -
Fatty-acyl-ACP hydrolase | H2O + Octanoyl-ACP (n-C8:0ACP) -> Acyl carrier protein + H+ + Octanoate (n-C8:0) | cytosol | 3.1.2.21 | - | -
Enoyl-[acyl-carrier-protein] reductase (NADPH) (n-C8:0) | H+ + NADPH + Trans-Oct-2-enoyl-[acyl-carrier protein] -> NADP+ + Octanoyl-ACP (n-C8:0ACP) | cytosol | 2.3.1.86 | WP_004180328.1 | -
Enoyl-[acyl-carrier-protein] reductase (NADPH) (n-C6:0) | H+ + NADPH + Trans-Hex-2-enoyl-[acyl-carrier protein] -> Hexanoyl-ACP (n-C6:0ACP) + NADP+ | cytosol | 2.3.1.86 | WP_004180328.1 | -
Enoyl-[acyl-carrier-protein] reductase (NADPH) (n-C4:0) | But-2-enoyl-[acyl-carrier protein] + H+ + NADPH -> Butyryl-ACP (n-C4:0ACP) + NADP+ | cytosol | 2.3.1.86 | WP_004180328.1 | -
D-alanine-D-alanine ligase (reversible) | 2 D-Alanine + ATP <-> ADP + D-Alanyl-D-alanine + H+ + Phosphate | cytosol | 6.3.2.4 | WP_004180693.1 | -
UDP-N-acetylmuramoyl-L-alanyl-D-glutamyl-meso-2,6-diaminopimeloyl-D-alanyl-D-alanine synthetase | D-Alanyl-D-alanine + ATP + UDP-N-acetylmuramoyl-L-alanyl-D-gamma-glutamyl-meso-2,6-diaminopimelate -> ADP + H+ + Phosphate + UDP-N-acetylmuramoyl-L-alanyl-D-glutamyl-meso-2,6-diaminopimeloyl-D-alanyl-D-alanine | cytosol | 6.3.2.10 | WP_004180713.1 | -
Phospho-N-acetylmuramoyl-pentapeptide-transferase (meso-2,6-diaminopimelate) | Undecaprenyl phosphate + UDP-N-acetylmuramoyl-L-alanyl-D-glutamyl-meso-2,6-diaminopimeloyl-D-alanyl-D-alanine -> Undecaprenyl-diphospho-N-acetylmuramoyl-L-alanyl-D-glutamyl-meso-2,6-diaminopimeloyl-D-alanyl-D-alanine + UMP | cytosol | 2.7.8.13 | WP_040853135.1 | -
UDP-N-acetylglucosamine-N-acetylmuramyl-(pentapeptide)pyrophosphoryl-undecaprenol N-acetylglucosamine transferase | UDP-N-acetyl-D-glucosamine + Undecaprenyl-diphospho-N-acetylmuramoyl-L-alanyl-D-glutamyl-meso-2,6-diaminopimeloyl-D-alanyl-D-alanine -> H+ + Undecaprenyl-diphospho-N-acetylmuramoyl-(N-acetylglucosamine)-L-ala-D-glu-meso-2,6-diaminopimeloyl-D-ala-D-ala + UDP | cytosol | 2.4.1.227 | WP_004180706.1 | -
Fatty-acid-CoA thioesterase (tetradecanoate) | H2O + Tetradecanoyl-CoA (n-C14:0CoA) -> CoA + H+ + Tetradecanoate (n-C14:0) | cytosol | 3.1.2.2 | WP_040851541.1 | -
Fatty-acid-CoA thioesterase (hexadecanoate) | H2O + Palmitoyl-CoA (n-C16:0CoA) -> CoA + H+ + Hexadecanoate (n-C16:0) | cytosol | 3.1.2.22 | WP_040851541.1 | -
Fatty-acid-CoA ligase (dodecanoate transport via vectoral Co-A coupling) | ATP [cytosol] + CoA [cytosol] + Dodecanoate (n-C12:0) [periplasm] + H+ [periplasm] -> AMP [cytosol] + Dodecanoyl-CoA (n-C12:0CoA) [cytosol] + H+ [cytosol] + Diphosphate [cytosol] | several | - | - | -
Fatty-acid-CoA ligase (tetradecenoate transport via vectoral Co-A coupling) | ATP [cytosol] + CoA [cytosol] + H+ [periplasm] + Tetradecenoate (n-C14:1) [periplasm] -> AMP [cytosol] + H+ [cytosol] + Diphosphate [cytosol] + Tetradecenoyl-CoA (n-C14:1CoA) [cytosol] | several | - | - | -
Fatty-acid-CoA ligase (hexadecenoate transport via vectoral Co-A coupling) | ATP [cytosol] + CoA [cytosol] + H+ [periplasm] + Hexadecenoate (n-C16:1) [periplasm] -> AMP [cytosol] + H+ [cytosol] + Hexadecenoyl-CoA (n-C16:1CoA) [cytosol] + Diphosphate [cytosol] | several | - | - | -
Fatty-acid-CoA thioesterase (hexadecenoate) | H2O + Hexadecenoyl-CoA (n-C16:1CoA) -> CoA + H+ + Hexadecenoate (n-C16:1) | cytosol | - | WP_040851541.1 | -
Glucosamine-1-phosphate N-acetyltransferase | Acetyl-CoA + D-Glucosamine 1-phosphate -> N-Acetyl-D-glucosamine 1-phosphate + CoA + H+ | cytosol | 2.3.1.157 | WP_004180844.1 | -
UDP-N-acetylglucosamine diphosphorylase | N-Acetyl-D-glucosamine 1-phosphate + H+ + UTP -> Diphosphate + UDP-N-acetyl-D-glucosamine | cytosol | 2.7.7.23 | WP_004180844.1 | -
UDP-N-acetylglucosamine 1-carboxyvinyltransferase | Phosphoenolpyruvate + UDP-N-acetyl-D-glucosamine -> Phosphate + UDP-N-acetyl-3-O-(1-carboxyvinyl)-D-glucosamine | cytosol | 2.5.1.7 | WP_004175684.1 | -
UDP-N-acetylenolpyruvoylglucosamine reductase | H+ + NADPH + UDP-N-acetyl-3-O-(1-carboxyvinyl)-D-glucosamine -> NADP+ + UDP-N-acetylmuramate | cytosol | 1.3.1.98 | WP_004180701.1 | -
UDP-N-acetylmuramoyl-L-alanine synthetase | L-Alanine + ATP + UDP-N-acetylmuramate -> ADP + H+ + Phosphate + UDP-N-acetylmuramoyl-L-alanine | cytosol | 6.3.2.8 | WP_004180703.1 | -
UDP-N-acetylmuramoyl-L-alanyl-D-glutamate synthetase | ATP + D-Glutamate + UDP-N-acetylmuramoyl-L-alanine -> ADP + H+ + Phosphate + UDP-N-acetylmuramoyl-L-alanyl-D-glutamate | cytosol | 6.3.2.9 | WP_004180709.1 | -
UDP-N-acetylmuramoyl-L-alanyl-D-glutamyl-meso-2,6-diaminopimelate synthetase | Meso-2,6-Diaminoheptanedioate + ATP + UDP-N-acetylmuramoyl-L-alanyl-D-glutamate -> ADP + H+ + Phosphate + UDP-N-acetylmuramoyl-L-alanyl-D-gamma-glutamyl-meso-2,6-diaminopimelate | cytosol | 6.3.2.13 | WP_004180715.1 | -
Alpha-D-glucose cytidylyltransferase | CTP + D-Glucose 1-phosphate + H+ <-> Diphosphate + CDP-glucose | cytosol | 2.7.7.33 | - | -
CDP glucose 4 6 dehydratase | CDP-glucose -> H2O + CDP-4-dehydro-6-deoxy-D-glucose | cytosol | 4.2.1.45 | - | -
CDP 4 dehydro 6 deoxyglucose reductase | H+ + NADH + CDP-4-dehydro-6-deoxy-D-glucose -> H2O + NAD+ + CDP-4-dehydro-3-6-dideoxy-D-glucose | cytosol | - | - | -
CDP abequose synthase | H+ + NADH + CDP-4-dehydro-3-6-dideoxy-D-glucose -> NAD+ + CDP-abequose | cytosol | - | - | -
Glucose-1-phosphate thymidylyltransferase | DTTP + D-Glucose 1-phosphate + H+ -> DTDPglucose + Diphosphate | cytosol | 2.7.7.24 | WP_004180911.1 | -
DTDPglucose 4,6-dehydratase | DTDPglucose -> DTDP-4-dehydro-6-deoxy-D-glucose + H2O | cytosol | 4.2.1.46 | WP_004180520.1 or WP_040853167.1 | -
DTDP-4-dehydrorhamnose 3,5-epimerase | DTDP-4-dehydro-6-deoxy-D-glucose -> DTDP-4-dehydro-6-deoxy-L-mannose | cytosol | 5.1.3.13 | WP_004180909.1 | -
DTDP-4-dehydrorhamnose reductase | DTDP-4-dehydro-6-deoxy-L-mannose + H+ + NADPH -> DTDP-L-rhamnose + NADP+ | cytosol | 1.1.1.133 | WP_040853164.1 | -
UTP-glucose-1-phosphate uridylyltransferase (irreversible) | D-Glucose 1-phosphate + H+ + UTP -> Diphosphate + UDPglucose | cytosol | 2.7.7.9 | WP_004174127.1 or WP_081607301.1 | -
Glutamine-fructose-6-phosphate transaminase | D-Fructose 6-phosphate + L-Glutamine -> D-Glucosamine 6-phosphate + L-Glutamate | cytosol | 2.6.1.16 | WP_004180843.1 | -
Phosphoglucosamine mutase | D-Glucosamine 1-phosphate <-> D-Glucosamine 6-phosphate | cytosol | 5.4.2.10 | WP_004174894.1 or WP_040851230.1 | -
Glutamate racemase | D-Glutamate <-> L-Glutamate | cytosol | 5.1.1.3 | WP_081607214.1 | -
Mannose-1-phosphate guanylyltransferase (GDP) | GDP + H+ + D-Mannose 1-phosphate -> GDP-D-mannose + Phosphate | cytosol | 2.7.7.22 | WP_004180921.1 or WP_040851444.1 | -
Myo-inositol 1-phosphatase | H2O + 1D-myo-Inositol 1-phosphate -> Myo-Inositol + Phosphate | cytosol | 3.1.3.25 | WP_004174088.1 or WP_004178211.1 | -
O-antigen Acetyl-Transferase | Acetyl-CoA + Undecaprenyl diphosphate galactose-rhamnose-mannose-abequose -> CoA + Undecaprenyl diphosphate galactose-rhamnose-mannose-abequose-acetyl | cytosol | - | - | -
Undecaprenyl-diphosphatase | H2O + Undecaprenyl diphosphate -> H+ + Phosphate + Undecaprenyl phosphate | cytosol | - | WP_004174257.1 | -

Genes: WP_004174098.1, WP_004178077.1, WP_040852037.1, WP_004177205.1, WP_004177214.1, WP_040852445.1, WP_004180693.1, WP_004180328.1, WP_040851541.1, WP_004180844.1, WP_004180911.1, WP_004174127.1, WP_081607301.1, WP_004180843.1, WP_081607214.1, WP_004180921.1, WP_040851444.1, WP_004174088.1, WP_004178211.1, WP_040853135.1, WP_004174894.1, WP_040851230.1, WP_004180909.1, WP_040853164.1, WP_004180520.1, WP_040853167.1, WP_004180715.1, WP_004175684.1, WP_004180706.1, WP_004180709.1, WP_004180703.1, WP_004180701.1, WP_004174257.1, WP_004180713.1